Cell wall organisation > pectin > xylogalacturonan
Tripterygium wilfordii, MapMan bin assignment (PLAZA 5.0)

Identifier: 21.3.4
Parent bin: Cell wall organisation > pectin
Child terms with annotated genes: Cell wall organisation > pectin > xylogalacturonan > biosynthesis (8)

Cell wall organisation > pectin > xylogalacturonan > biosynthesis (8):
TWI34G1508, TWI36G1023, TWI34G0571, TWI18G0504, TWI77G0461, TWI32G1223, TWI63G1182, TWI34G1072
